Lipoprotein biosynthesis (signal peptide cleavage) in Xanthomonas cerealis pv. cerealis

Class: Protein modification. Proteins placed by automatic annotation (unreviewed entries).

Other members. Genes: lspA (E4A48_02200, A0A514E9F5)
